EMBL GEMs Streptomyces varsoviensis NRRL ISP 5346: Tyrosine, Tryptophan, and Phenylalanine Metabolism
Organism: Streptomyces varsoviensis NRRL ISP 5346
19 reactions and 30 genes.
The model file names no subsystems; reactions are grouped by the subsystem or pathway that their identifiers have in BiGG, VMH, KEGG or MetaCyc, so a group may be only a fragment of its pathway.

reaction | equation | compartment | EC | gene rule | PMID
DDPA: 3-deoxy-D-arabino-heptulosonate 7-phosphate synthetase | D-Erythrose 4-phosphate + H2O + Phosphoenolpyruvate → 2-Dehydro-3-deoxy-D-arabino-heptonate 7-phosphate + Phosphate | cytosol | 2.5.1.54 | WP_030874801.1 or WP_030883654.1 | -
DHQS: 3-dehydroquinate synthase | 2-Dehydro-3-deoxy-D-arabino-heptonate 7-phosphate → 3-Dehydroquinate + Phosphate | cytosol | 4.2.3.4 | WP_030879701.1 or WP_048831986.1 or WP_078644536.1 | -
DHQTi: 3-dehydroquinate dehydratase, irreversible | 3-Dehydroquinate → 3-Dehydroshikimate + H2O | cytosol | 4.2.1.10 | WP_030881890.1 or WP_048831439.1 | -
SHK3Dr: Shikimate dehydrogenase | 3-Dehydroshikimate + H+ + NADPH ⇌ NADP+ + Shikimate | cytosol | 1.1.1.282 | WP_030879695.1 | -
SHKK: Shikimate kinase | ATP + Shikimate → ADP + H+ + Shikimate 5-phosphate | cytosol | 2.7.1.71 | WP_030879699.1 | -
PSCVT: 3-phosphoshikimate 1-carboxyvinyltransferase | Phosphoenolpyruvate + Shikimate 5-phosphate ⇌ 5-O-(1-Carboxyvinyl)-3-phosphoshikimate + Phosphate | cytosol | 2.5.1.19 | WP_030878564.1 or WP_030886851.1 | -
CHORS: Chorismate synthase | 5-O-(1-Carboxyvinyl)-3-phosphoshikimate → Chorismate + Phosphate | cytosol | 4.2.3.5 | WP_030879697.1 | -
ANS: Anthranilate synthase | Chorismate + L-Glutamine → Anthranilate + L-Glutamate + H+ + Pyruvate | cytosol | 4.1.3.27 | WP_030879268.1 or WP_030883438.1 or WP_030891958.1 | -
ANPRT: Anthranilate phosphoribosyltransferase | Anthranilate + 5-Phospho-alpha-D-ribose 1-diphosphate → Diphosphate + N-(5-Phospho-D-ribosyl)anthranilate | cytosol | 2.4.2.18 | WP_030883738.1 or WP_030891958.1 | -
PRAIi: Phosphoribosylanthranilate isomerase (irreversible) | N-(5-Phospho-D-ribosyl)anthranilate → 1-(2-Carboxyphenylamino)-1-deoxy-D-ribulose 5-phosphate | cytosol | 5.3.1.24 | WP_030883489.1 | -
IGPS: Indole-3-glycerol-phosphate synthase | 1-(2-Carboxyphenylamino)-1-deoxy-D-ribulose 5-phosphate + H+ → C'-(3-Indolyl)-glycerol 3-phosphate + CO2 + H2O | cytosol | 4.1.1.48 | WP_030883423.1 | -
TRPS1: Tryptophan synthase (indoleglycerol phosphate) | C'-(3-Indolyl)-glycerol 3-phosphate + L-Serine → Glyceraldehyde 3-phosphate + H2O + L-Tryptophan | cytosol | 4.2.1.20 | WP_030883419.1 and WP_048832320.1 | -
TRPS3: Tryptophan synthase (indoleglycerol phosphate) | C'-(3-Indolyl)-glycerol 3-phosphate → Glyceraldehyde 3-phosphate + Indole | cytosol | 4.2.1.20 | WP_030883419.1 and WP_048832320.1 | -
TRPS2: Tryptophan synthase (indole) | Indole + L-Serine → H2O + L-Tryptophan | cytosol | 4.2.1.20 | WP_030883419.1 and WP_048832320.1 | -
PHETA1: Phenylalanine transaminase | 2-Oxoglutarate + L-Phenylalanine ⇌ L-Glutamate + Phenylpyruvate | cytosol | 2.6.1.9 | WP_030874851.1 or WP_030879812.1 or WP_030882628.1 or WP_030883159.1 or WP_030891982.1 or WP_048832948.1 | -
TYRTA: Tyrosine transaminase | 2-Oxoglutarate + L-Tyrosine ⇌ 3-(4-Hydroxyphenyl)pyruvate + L-Glutamate | cytosol | 2.6.1.1, 2.6.1.5, 2.6.1.57 | WP_030874851.1 or WP_030879812.1 or WP_030882628.1 or WP_030883159.1 or WP_030891982.1 | -
CHORM: Chorismate mutase | Chorismate → Prephenate | cytosol | 5.4.99.5 | WP_030874801.1 or WP_030883400.1 or WP_030886853.1 or WP_078645605.1 | -
PPND: Prephenate dehydrogenase | NAD+ + Prephenate → 3-(4-Hydroxyphenyl)pyruvate + CO2 + NADH | cytosol | 1.3.1.12 | WP_030883400.1 or WP_030886851.1 | -
PPNDH: Prephenate dehydratase | H+ + Prephenate → CO2 + H2O + Phenylpyruvate | cytosol | 4.2.1.91 | WP_030882426.1 | -

Genes: WP_030883738.1, WP_030891958.1, WP_030879268.1, WP_030883438.1, WP_030874801.1, WP_030883400.1, WP_030886853.1, WP_078645605.1, WP_030879697.1, WP_030883654.1, WP_030879701.1, WP_048831986.1, WP_078644536.1, WP_030881890.1, WP_048831439.1, WP_030883423.1, WP_030874851.1, WP_030879812.1, WP_030882628.1, WP_030883159.1, WP_030891982.1, WP_048832948.1, WP_030886851.1, WP_030882426.1, WP_030883489.1, WP_030878564.1, WP_030879695.1, WP_030879699.1, WP_030883419.1, WP_048832320.1